Secondary metabolism > terpenoids > methylerythritol phosphate (MEP) pathway > 4-diphosphocytidyl-2-C-methyl-D-erythritol kinase
Fragaria vesca, MapMan bin assignment (PLAZA 5.0)

Identifier: 9.1.2.5
Parent bin: Secondary metabolism > terpenoids > methylerythritol phosphate (MEP) pathway

Genes assigned to this bin (1):
- FvH4_3g27650
